NAD(+) biosynthesis in Actinacidiphila paucisporea

Class: Cofactor biosynthesis. Proteins placed by automatic annotation (unreviewed entries).

Sub-pathway: iminoaspartate from L-aspartate (oxidase route)
Step 1 of 1: L-aspartate oxidase (EC 1.4.3.16). Genes: SAMN05216499_12374 (A0A1M7PGU5)
  L-aspartate + O2 = iminosuccinate + H2O2 [RHEA:25876]

Sub-pathway: nicotinate D-ribonucleotide from nicotinate
Step 1 of 1: nicotinate phosphoribosyltransferase (EC 6.3.4.21). Genes: SAMN05216499_10278 (A0A1M6WDY0)
  5-phospho-alpha-D-ribose 1-diphosphate + nicotinate + ATP + H2O = nicotinate beta-D-ribonucleotide + ADP + phosphate + diphosphate [RHEA:36163]

Sub-pathway: quinolinate from L-kynurenine
Step 2 of 3: kynureninase (EC 3.7.1.3). Genes: kynU (SAMN05216499_1368, A0A1M7QJP3)
  3-hydroxy-L-kynurenine + H2O = 3-hydroxyanthranilate + L-alanine + H(+) [RHEA:25143]
  L-kynurenine + H2O = anthranilate + L-alanine + H(+) [RHEA:16813]

Sub-pathway: quinolinate from iminoaspartate
Step 1 of 1: quinolinate synthase (EC 2.5.1.72). Genes: nadA (SAMN05216499_106293, A0A1M7E4W1)
  iminosuccinate + dihydroxyacetone phosphate = quinolinate + phosphate + 2 H2O + H(+) [RHEA:25888]

Sub-pathway: nicotinate D-ribonucleotide from quinolinate
Step 1 of 1: nicotinate-nucleotide diphosphorylase (carboxylating) (EC 2.4.2.19). Genes: SAMN05216499_12375 (A0A1M7PGU9)
  nicotinate beta-D-ribonucleotide + CO2 + diphosphate = quinolinate + 5-phospho-alpha-D-ribose 1-diphosphate + 2 H(+) [RHEA:12733]

Sub-pathway: deamido-NAD(+) from nicotinate D-ribonucleotide
Step 1 of 1: nicotinate-nucleotide adenylyltransferase (EC 2.7.7.18). Genes: nadD (SAMN05216499_102296, A0A1M6X3E8)
  nicotinate beta-D-ribonucleotide + ATP + H(+) = deamido-NAD(+) + diphosphate [RHEA:22860]

Sub-pathway: NAD(+) from deamido-NAD(+) (L-Gln route)
Step 1 of 1: NAD(+) synthase (glutamine-hydrolyzing) (EC 6.3.5.1). Genes: nadE (SAMN05216499_102571, A0A1M6XYM5)
  deamido-NAD(+) + L-glutamine + ATP + H2O = L-glutamate + AMP + diphosphate + NAD(+) + H(+) [RHEA:24384]
